Root gravitropism

Organism: Zea mays ver5
Source: Plant Reactome R-ZMY-9928372; GO: gravitropism (GO:0009630)

Inferred computationally, by protein orthology, from the curated rice pathway; names of forms and residue numbers follow that pathway's proteins.

Parent pathway: Gravitropism under normal or artificial gravity environments
Sub-pathways:
- Starch biosynthesis
- Gravity sensing and statolith sedimentation
- Polar auxin transport
- Root angle formation: elongation and curvature response

Members (sub-pathways included) (90): Zm00001eb013080, Zm00001eb014850, Zm00001eb016940, Zm00001eb017330, Zm00001eb028900, Zm00001eb039000, Zm00001eb042990, Zm00001eb054980, Zm00001eb056340, Zm00001eb070230, Zm00001eb088740, Zm00001eb097730, Zm00001eb106160, Zm00001eb121270, Zm00001eb125730, Zm00001eb129520, Zm00001eb130940, Zm00001eb137890, Zm00001eb138390, Zm00001eb154010, Zm00001eb154930, Zm00001eb159060, Zm00001eb159720, Zm00001eb171700, Zm00001eb172420, Zm00001eb174590, Zm00001eb176800, Zm00001eb188370, Zm00001eb194550, Zm00001eb196240, Zm00001eb202790, Zm00001eb210050, Zm00001eb216260, Zm00001eb222830, Zm00001eb228530, Zm00001eb235570, Zm00001eb242610, Zm00001eb252060, Zm00001eb254490, Zm00001eb261000, Zm00001eb261030, Zm00001eb261060, Zm00001eb261070, Zm00001eb261080, Zm00001eb261090, Zm00001eb261110, Zm00001eb264410, Zm00001eb270380, Zm00001eb274530, Zm00001eb274560, Zm00001eb279740, Zm00001eb285090, Zm00001eb287400, Zm00001eb291470, Zm00001eb291750, Zm00001eb293430, Zm00001eb294460, Zm00001eb296990, Zm00001eb298220, Zm00001eb304130, Zm00001eb305810, Zm00001eb306410, Zm00001eb308980, Zm00001eb313960, Zm00001eb315550, Zm00001eb322950, Zm00001eb330020, Zm00001eb332400, Zm00001eb334940, Zm00001eb337450, Zm00001eb347200, Zm00001eb353810, Zm00001eb357830, Zm00001eb367350, Zm00001eb376100, Zm00001eb377310, Zm00001eb378140, Zm00001eb378880, Zm00001eb389260, Zm00001eb394440, Zm00001eb394700, Zm00001eb396030, Zm00001eb397180, Zm00001eb410380, Zm00001eb411100, Zm00001eb413160, Zm00001eb413290, Zm00001eb420210, Zm00001eb431240, Zm00001eb442280
Oryza sativa Japonica Group genes: CPK13, CPK5, RBOHE, RBOHF